Coenzyme A biosynthesis in Planomicrobium soli

Class: Cofactor biosynthesis. Proteins placed by automatic annotation (unreviewed entries).

Sub-pathway: CoA from (R)-pantothenate
Step 1 of 5: pantothenate kinase (EC 2.7.1.33). Genes: coaX (B0H99_11843, A0A2P8FZJ8)
  (R)-pantothenate + ATP = (R)-4'-phosphopantothenate + ADP + H(+) [RHEA:16373]
Step 3 of 5: phosphopantothenoylcysteine decarboxylase (EC 4.1.1.36); phosphopantothenate--cysteine ligase (CTP) (EC 6.3.2.5). Genes: coaBC (B0H99_101456, A0A2P8H7K6)
  N-[(R)-4-phosphopantothenoyl]-L-cysteine + H(+) = (R)-4'-phosphopantetheine + CO2 [RHEA:16793]
  (R)-4'-phosphopantothenate + L-cysteine + CTP = N-[(R)-4-phosphopantothenoyl]-L-cysteine + CMP + diphosphate + H(+) [RHEA:19397]
Step 4 of 5: pantetheine-phosphate adenylyltransferase (EC 2.7.7.3). Genes: coaD (B0H99_1248, A0A2P8FS70)
  (R)-4'-phosphopantetheine + ATP + H(+) = 3'-dephospho-CoA + diphosphate [RHEA:19801]
Step 5 of 5: dephospho-CoA kinase (EC 2.7.1.24). Genes: coaE (B0H99_108132, A0A2P8GMQ3)
  3'-dephospho-CoA + ATP = ADP + CoA + H(+) [RHEA:18245]
